# Homologous recombination - Rhodococcus coprophilus
KEGG pathway rcr03440
Organism: Rhodococcus coprophilus (Prokaryotes > Bacteria > Actinomycetota > Rhodococcus)
The steps and any description are KEGG's general ones. This genome's genes are matched to them by orthology.
Class: Genetic Information Processing > Replication and repair

[Genes]
  ssb (NCTC10994_02698): single-strand binding protein [K03111]
  recF (NCTC10994_02615): DNA replication and repair protein recf [K03629]
  recO (NCTC10994_04150): DNA repair protein RecO [K03584]
  recR (NCTC10994_02326): recombination protein RecR [K06187]
  recA (NCTC10994_00852): recombinase [K03553]
  polA_1 (NCTC10994_00223): DNA polymerase I [K02335; EC 2.7.7.7]
  ruvA (NCTC10994_00740): Holliday junction DNA helicase RuvA [K03550]
  ruvB (NCTC10994_00739): holliday junction DNA helicase ruvb [K03551; EC 5.6.2.4]
  ruvC (NCTC10994_00741): crossover junction endodeoxyribonuclease ruvc [K01159; EC 3.1.21.10]
  recG (NCTC10994_01018): ATP-dependent DNA helicase RecG [K03655; EC 5.6.2.4]
  recB (NCTC10994_01526): exodeoxyribonuclease V subunit beta [K03582; EC 3.1.11.5]
  recC (NCTC10994_01527): exodeoxyribonuclease V gamma chain [K03583; EC 3.1.11.5]
  recD (NCTC10994_01525): exodeoxyribonuclease V alpha chain [K03581; EC 3.1.11.5]
  dnaE1 (NCTC10994_00068): DNA polymerase III alpha subunit dnae1 [K02337; EC 2.7.7.7]
  dnaN (NCTC10994_02616): DNA polymerase III beta subunit [K02338; EC 2.7.7.7]
  dnaX_2 (NCTC10994_02346): DNA polymerase III gamma subunit [K02343; EC 2.7.7.7]
  NCTC10994_04114: DNA polymerase III delta subunit [K02340; EC 2.7.7.7]
  dnaX_1 (NCTC10994_02241): DNA polymerase III delta' subunit [K02341; EC 2.7.7.7]
  polC_1 (NCTC10994_00014): DNA polymerase III epsilon subunit [K02342; EC 2.7.7.7]
  polC_2 (NCTC10994_00131): DNA polymerase III [K02342; EC 2.7.7.7]
  dnaQ (NCTC10994_01327): DNA polymerase III [K02342; EC 2.7.7.7]
  polC_3 (NCTC10994_02967): DNA polymerase III epsilon subunit [K02342; EC 2.7.7.7]
  priA (NCTC10994_00645): primosomal protein n' pria [K04066; EC 5.6.2.4]
